Gp1bb
Organism: Rattus norvegicus (translated from human by orthology)
Evidence: text mining, prediction, high-throughput screens or automatic expansion of pathway diagrams; not curated as such by hand
Identifier: Q9JJM7
Protein name: Platelet glycoprotein Ib beta chain

Text-mined or predicted regulation:
Transcription factors without a cited paper, each regulates transcription of Gp1bb: A0A8I5ZMQ8 [ENCODE-proximal, PAZAR, DoRothEA confidence D]; A6IBW0, A6J8V5, A6JIQ4, A6JMJ5, A6JNT8, A6KID6, Bclaf1, E2f4, Egr1, Ets1, Fosl1, Gata2, Gtf2f1, Max, Myc, Rad21, Sin3a, Smc3, Sp1, Suz12, Taf1, Taf7, Tal1, Zbtb7a, Zfp263 [ENCODE-proximal]; Cebpd, Irf9, Mbd2, Neurod1, Nrif1, Smad1, Srebf1, Tcf7, Tfdp1, Thap1 [ReMap, DoRothEA confidence D]; E2f6, Setdb1 [ENCODE-proximal, ReMap, DoRothEA confidence D]; Fos, Foxp1 [PAZAR, DoRothEA confidence D]